UDP-alpha-D-glucuronate biosynthesis in Colletotrichum fructicola Nara gc5

Class: Nucleotide-sugar biosynthesis. Proteins placed by automatic annotation (unreviewed entries).

Sub-pathway: UDP-alpha-D-glucuronate from UDP-alpha-D-glucose
Step 1 of 1: UDP-glucose 6-dehydrogenase (EC 1.1.1.22). Genes: sqv-4 (CGGC5_v008302, L2GJB3), sgl (CGGC5_v004618, A0A7J6JE43)
  UDP-alpha-D-glucose + 2 NAD(+) + H2O = UDP-alpha-D-glucuronate + 2 NADH + 3 H(+) [RHEA:23596]
